EMBL GEMs Glaciibacter superstes DSM 21135: Anaplerotic Reactions
Organism: Glaciibacter superstes DSM 21135
5 reactions and 6 genes.
The model file names no subsystems; reactions are grouped by the subsystem or pathway that their identifiers have in BiGG, VMH, KEGG or MetaCyc, so a group may be only a fragment of its pathway.

1. Isocitrate lyase, EC 4.1.3.1
   Isocitrate -> Glyoxylate + Succinate  (cytosol)
   Genes: WP_022884505.1

2. Malate synthase, EC 2.3.3.9
   Acetyl-CoA + Glyoxylate + H2O -> CoA + H+ + L-Malate  (cytosol)
   Genes: WP_022886899.1 or WP_084697069.1

3. Inorganic diphosphatase, EC 3.6.1.1
   H2O + Diphosphate -> H+ + 2 Phosphate  (cytosol)
   Genes: WP_022886678.1 or WP_026851056.1

4. Inorganic triphosphatase, EC 3.6.1.25
   H2O + Inorganic triphosphate -> H+ + Phosphate + Diphosphate  (cytosol)
   Genes: WP_022886678.1

5. Phosphoenolpyruvate carboxykinase, EC 4.1.1.49
   ATP + Oxaloacetate -> ADP + CO2 + Phosphoenolpyruvate  (cytosol)
   Genes: WP_022884852.1